Protein biosynthesis > cytosolic ribosome > small subunit (SSU) > SSU processome > UTP2/NOP14 assembly factor
Arabidopsis thaliana, MapMan bin assignment (Mercator4 X4, Ensembl Plants 39)

Identifier: 17.1.2.2.14
Parent bin: Protein biosynthesis > cytosolic ribosome > small subunit (SSU) > SSU processome

Genes assigned to this bin (1):
- AT1G69070 (nucleolar-like protein)
